Ribosome biogenesis in eukaryotes - Acidiferrobacter sp. SPIII_3
KEGG pathway acii03008
Organism: Acidiferrobacter sp. SPIII_3 (Prokaryotes > Bacteria > other Gammaproteobacteria > Acidiferrobacter)
Genes are placed on KEGG's reference pathway by orthology. The organism may not use every step.
Class: Genetic Information Processing > Translation

Genes:
- C4901_07100: ribonuclease III [K03685; EC 3.1.26.3]
- C4901_10535: oligoribonuclease [K13288; EC 3.1.-.-]
- C4901_10265: serine protein kinase RIO [K07178; EC 2.7.11.1]
